# Vesicle trafficking > post-Golgi trafficking > vesicle tethering > HOPS/CORVET tethering complexes > component VPS18

Organism: Beta vulgaris
Source: MapMan bin assignment (PLAZA 5.0)

Genes assigned to this bin (1):
- EL10As1g23122

Identifier: 22.3.4.9.3
Parent bin: Vesicle trafficking > post-Golgi trafficking > vesicle tethering > HOPS/CORVET tethering complexes
